Cell cycle organisation > cell cycle control > cyclin-dependent regulation > cyclin activities > cyclin (CYCC)
Aquilegia oxysepala, MapMan bin assignment (PLAZA 5.0)

Identifier: 13.1.1.1.3
Parent bin: Cell cycle organisation > cell cycle control > cyclin-dependent regulation > cyclin activities

Genes assigned to this bin (1):
- Aqoxy2G03940
